L-histidine biosynthesis in Kibdelosporangium phytohabitans

Class: Amino-acid biosynthesis. Proteins placed by automatic annotation (unreviewed entries).

Sub-pathway: L-histidine from 5-phospho-alpha-D-ribose 1-diphosphate
Step 1 of 9: ATP phosphoribosyltransferase (EC 2.4.2.17). Genes: hisG (AOZ06_20330, A0A0N9I369)
  1-(5-phospho-beta-D-ribosyl)-ATP + diphosphate = 5-phospho-alpha-D-ribose 1-diphosphate + ATP [RHEA:18473]
Step 2 of 9: phosphoribosyl-ATP diphosphatase (EC 3.6.1.31). Genes: hisE (AOZ06_20325, A0A0N9I2I8)
  1-(5-phospho-beta-D-ribosyl)-ATP + H2O = 1-(5-phospho-beta-D-ribosyl)-5'-AMP + diphosphate + H(+) [RHEA:22828]
Step 3 of 9: phosphoribosyl-AMP cyclohydrolase (EC 3.5.4.19); phosphoribosyl-ATP diphosphatase (EC 3.6.1.31). Genes: hisI (AOZ06_43370, A0A0N9I8V2)
  1-(5-phospho-beta-D-ribosyl)-5'-AMP + H2O = 1-(5-phospho-beta-D-ribosyl)-5-[(5-phospho-beta-D-ribosylamino)methylideneamino]imidazole-4-carboxamide [RHEA:20049]
  1-(5-phospho-beta-D-ribosyl)-ATP + H2O = 1-(5-phospho-beta-D-ribosyl)-5'-AMP + diphosphate + H(+) [RHEA:22828]
Step 4 of 9: 1-(5-phosphoribosyl)-5-[(5-phosphoribosylamino)methylideneamino]imidazole-4-carboxamide isomerase (EC 5.3.1.16). Genes: hisA (AOZ06_43415, A0A0N9IDK2)
  1-(5-phospho-beta-D-ribosyl)-5-[(5-phospho-beta-D-ribosylamino)methylideneamino]imidazole-4-carboxamide = 5-[(5-phospho-1-deoxy-D-ribulos-1-ylimino)methylamino]-1-(5-phospho-beta-D-ribosyl)imidazole-4-carboxamide [RHEA:15469]
Step 5 of 9: imidazole glycerol-phosphate synthase (EC 4.3.2.10). Genes: hisF (AOZ06_43380, A0A0N9IDH4)
  5-[(5-phospho-1-deoxy-D-ribulos-1-ylimino)methylamino]-1-(5-phospho-beta-D-ribosyl)imidazole-4-carboxamide + L-glutamine = D-erythro-1-(imidazol-4-yl)glycerol 3-phosphate + 5-amino-1-(5-phospho-beta-D-ribosyl)imidazole-4-carboxamide + L-glutamate + H(+) [RHEA:24793]
Step 5 of 9: imidazole glycerol-phosphate synthase (EC 4.3.2.10); glutaminase (EC 3.5.1.2). Genes: hisH (AOZ06_43425, A0A0N9ICS9)
  5-[(5-phospho-1-deoxy-D-ribulos-1-ylimino)methylamino]-1-(5-phospho-beta-D-ribosyl)imidazole-4-carboxamide + L-glutamine = D-erythro-1-(imidazol-4-yl)glycerol 3-phosphate + 5-amino-1-(5-phospho-beta-D-ribosyl)imidazole-4-carboxamide + L-glutamate + H(+) [RHEA:24793]
  L-glutamine + H2O = L-glutamate + NH4(+) [RHEA:15889]
Step 6 of 9: imidazoleglycerol-phosphate dehydratase (EC 4.2.1.19). Genes: hisB (AOZ06_43440, A0A0N9I8W2)
  D-erythro-1-(imidazol-4-yl)glycerol 3-phosphate = 3-(imidazol-4-yl)-2-oxopropyl phosphate + H2O [RHEA:11040]
Step 7 of 9: histidinol-phosphate transaminase (EC 2.6.1.9). Genes: hisC (AOZ06_43445, A0A0N7F4Z5)
  L-histidinol phosphate + 2-oxoglutarate = 3-(imidazol-4-yl)-2-oxopropyl phosphate + L-glutamate [RHEA:23744]
Step 8 of 9: histidinol-phosphatase (EC 3.1.3.15); inositol-phosphate phosphatase (EC 3.1.3.25). Genes: AOZ06_48320 (A0A0N9IBN0)
  L-histidinol phosphate + H2O = L-histidinol + phosphate [RHEA:14465]
  a myo-inositol phosphate + H2O = myo-inositol + phosphate [RHEA:24056]
Step 9 of 9: histidinol dehydrogenase (EC 1.1.1.23). Genes: hisD (AOZ06_43450, A0A0N9IC66)
  L-histidinol + 2 NAD(+) + H2O = L-histidine + 2 NADH + 3 H(+) [RHEA:20641]
